Riboflavin metabolism - Oxyplasma meridianum
KEGG pathway omr00740
Organism: Oxyplasma meridianum (Prokaryotes > Archaea > Thermoplasmatota > Oxyplasma)
The steps and any description are KEGG's general ones. This genome's genes are matched to them by orthology.
Only part of this genome's gene assignments is listed here.
Class: Metabolism > Metabolism of cofactors and vitamins

Reactions
* GTP => 2,5-Diamino-6-(5-phospho-D-ribosylamino)pyrimidin-4(3H)-one. GTP + 4 H2O <=> Formate + 2,5-Diamino-6-(5-phospho-D-ribosylamino)pyrimidin-4(3H)-one + 2 Orthophosphate (R00425, EC 3.5.4.25). Catalysed by GTP cyclohydrolase II: ribA (OXIME_000835).
* D-Ribulose 5-phosphate => L-3,4-Dihydroxybutan-2-one 4-phosphate. D-Ribulose 5-phosphate <=> L-3,4-Dihydroxybutan-2-one 4-phosphate + Formate (R07281, EC 4.1.99.12). Catalysed by 3,4-dihydroxy 2-butanone 4-phosphate synthase: ribB (OXIME_000933).
* 5-Amino-6-(1-D-ribitylamino)uracil + L-3,4-Dihydroxybutan-2-one 4-phosphate => 6,7-Dimethyl-8-(D-ribityl)lumazine. 5-Amino-6-(1-D-ribitylamino)uracil + L-3,4-Dihydroxybutan-2-one 4-phosphate <=> 6,7-Dimethyl-8-(D-ribityl)lumazine + 2 H2O + Orthophosphate (R04457, EC 2.5.1.78). Catalysed by 6,7-dimethyl-8-ribityllumazine synthase: ribH (OXIME_000930).
* 6,7-Dimethyl-8-(D-ribityl)lumazine => Riboflavin. 2 6,7-Dimethyl-8-(D-ribityl)lumazine <=> Riboflavin + 5-Amino-6-(1-D-ribitylamino)uracil (R00066, EC 2.5.1.9). Catalysed by riboflavin synthase: ribC (OXIME_000931).
* Riboflavin => FMN. CTP + Riboflavin <=> CDP + FMN (R08574, EC 2.7.1.161). Catalysed by riboflavin kinase, archaea type: OXIME_000885.
